D-glycero-D-manno-heptose 7-phosphate biosynthesis in Raineya orbicola

Class: Carbohydrate biosynthesis. Proteins placed by automatic annotation (unreviewed entries).

Sub-pathway: D-glycero-alpha-D-manno-heptose 7-phosphate and D-glycero-beta-D-manno-heptose 7-phosphate from sedoheptulose 7-phosphate
Step 1 of 1: D-sedoheptulose-7-phosphate isomerase (EC 5.3.1.28). Genes: gmhA (Rain11_1093, A0A2N3IHX5)
  2 D-sedoheptulose 7-phosphate = D-glycero-alpha-D-manno-heptose 7-phosphate + D-glycero-beta-D-manno-heptose 7-phosphate [RHEA:27489]
